Phenylalanine, tyrosine and tryptophan biosynthesis - Wallemia ichthyophaga
KEGG pathway wic00400
Organism: Wallemia ichthyophaga (Eukaryotes > Fungi > Basidiomycetes > Wallemiomycetes)
Genes are placed on KEGG's reference pathway by orthology. The organism may not use every step.
Class: Metabolism > Amino acid metabolism

Shikimate pathway, phosphoenolpyruvate + erythrose-4P => chorismate (module M00022, complete in this genome):
(1) Phosphoenolpyruvate + D-Erythrose 4-phosphate => 2-Dehydro-3-deoxy-D-arabino-heptonate 7-phosphate. Phosphoenolpyruvate + D-Erythrose 4-phosphate + H2O <=> 2-Dehydro-3-deoxy-D-arabino-heptonate 7-phosphate + Orthophosphate (R01826, EC 2.5.1.54). Catalysed by 3-deoxy-7-phosphoheptulonate synthase: J056_003276, J056_002297.
(2) 2-Dehydro-3-deoxy-D-arabino-heptonate 7-phosphate => 3-Dehydroquinate. 2-Dehydro-3-deoxy-D-arabino-heptonate 7-phosphate <=> 3-Dehydroquinate + Orthophosphate (R03083, EC 4.2.3.4). Catalysed by pentafunctional AROM polypeptide: J056_001161.
(3) 3-Dehydroquinate <=> 3-Dehydroshikimate. 3-Dehydroquinate <=> 3-Dehydroshikimate + H2O (R03084, EC 4.2.1.10). Catalysed by pentafunctional AROM polypeptide: J056_001161.
(4) 3-Dehydroshikimate <=> Shikimate. Shikimate + NADP+ <=> 3-Dehydroshikimate + NADPH + H+ (R02413, EC 1.1.1.25). Catalysed by pentafunctional AROM polypeptide: J056_001161.
(5) Shikimate => Shikimate 3-phosphate. ATP + Shikimate <=> ADP + Shikimate 3-phosphate (R02412, EC 2.7.1.71). Catalysed by pentafunctional AROM polypeptide: J056_001161.
(6) Shikimate 3-phosphate <=> 5-O-(1-Carboxyvinyl)-3-phosphoshikimate. Phosphoenolpyruvate + Shikimate 3-phosphate <=> Orthophosphate + 5-O-(1-Carboxyvinyl)-3-phosphoshikimate (R03460, EC 2.5.1.19). Catalysed by pentafunctional AROM polypeptide: J056_001161.
(7) 5-O-(1-Carboxyvinyl)-3-phosphoshikimate => Chorismate. 5-O-(1-Carboxyvinyl)-3-phosphoshikimate <=> Chorismate + Orthophosphate (R01714, EC 4.2.3.5). Catalysed by chorismate synthase: J056_001196.

Tryptophan biosynthesis, chorismate => tryptophan (module M00023, complete in this genome):
(1) Chorismate => Anthranilate. Chorismate + Ammonia <=> Anthranilate + Pyruvate + H2O (R00985, EC 4.1.3.27). Catalysed by anthranilate synthase component I: J056_003332; anthranilate synthase / indole-3-glycerol phosphate synthase / phosphoribosylanthranilate isomerase: J056_002926. Alternatively: Chorismate + L-Glutamine <=> Anthranilate + Pyruvate + L-Glutamate (R00986, EC 4.1.3.27). Catalysed by anthranilate synthase component I: J056_003332; anthranilate synthase / indole-3-glycerol phosphate synthase / phosphoribosylanthranilate isomerase: J056_002926.
(2) Anthranilate <=> N-(5-Phospho-D-ribosyl)anthranilate. N-(5-Phospho-D-ribosyl)anthranilate + Diphosphate <=> Anthranilate + 5-Phospho-alpha-D-ribose 1-diphosphate (R01073, EC 2.4.2.18). Catalysed by anthranilate phosphoribosyltransferase: J056_004843.
(3) N-(5-Phospho-D-ribosyl)anthranilate <=> 1-(2-Carboxyphenylamino)-1-deoxy-D-ribulose 5-phosphate (R03509, EC 5.3.1.24). Catalysed by anthranilate synthase / indole-3-glycerol phosphate synthase / phosphoribosylanthranilate isomerase: J056_002926.
(4) 1-(2-Carboxyphenylamino)-1-deoxy-D-ribulose 5-phosphate <=> Indoleglycerol phosphate. 1-(2-Carboxyphenylamino)-1-deoxy-D-ribulose 5-phosphate <=> Indoleglycerol phosphate + CO2 + H2O (R03508, EC 4.1.1.48). Catalysed by anthranilate synthase / indole-3-glycerol phosphate synthase / phosphoribosylanthranilate isomerase: J056_002926.
(5) Indoleglycerol phosphate <=> L-Tryptophan. L-Serine + Indoleglycerol phosphate <=> L-Tryptophan + D-Glyceraldehyde 3-phosphate + H2O (R02722, EC 4.2.1.20). Catalysed by tryptophan synthase: J056_004389.

Tyrosine biosynthesis, chorismate => HPP => tyrosine (module M00025, partly present):
(1) Chorismate <=> Prephenate (R01715, EC 5.4.99.5). Catalysed by chorismate mutase: J056_004242.
(2) Prephenate <=> 3-(4-Hydroxyphenyl)pyruvate. Prephenate + NADP+ <=> 3-(4-Hydroxyphenyl)pyruvate + CO2 + NADPH + H+ (R01730, EC 1.3.1.13). Catalysed by prephenate dehydrogenase (NADP+): J056_004521.
(3) 3-(4-Hydroxyphenyl)pyruvate <=> L-Tyrosine. L-Tyrosine + 2-Oxoglutarate <=> 3-(4-Hydroxyphenyl)pyruvate + L-Glutamate (R00734, EC 2.6.1.1, 2.6.1.9). Catalysed by histidinol-phosphate aminotransferase: J056_001209; aspartate aminotransferase, cytoplasmic: J056_001412.

Further reactions:
  Phenylpyruvate <=> L-Phenylalanine. L-Phenylalanine + 2-Oxoglutarate <=> Phenylpyruvate + L-Glutamate (R00694, EC 2.6.1.1, 2.6.1.9). Catalysed by histidinol-phosphate aminotransferase: J056_001209; aspartate aminotransferase, cytoplasmic: J056_001412.

Modules complete in this genome:
  Shikimate pathway, phosphoenolpyruvate + erythrose-4P => chorismate (M00022)
  Tryptophan biosynthesis, chorismate => tryptophan (M00023)
